1-deoxy-D-xylulose 5-phosphate biosynthesis in Faecalibacterium prausnitzii L2-6

Class: Metabolic intermediate biosynthesis. Proteins placed by automatic annotation (unreviewed entries).

Sub-pathway: 1-deoxy-D-xylulose 5-phosphate from D-glyceraldehyde 3-phosphate and pyruvate
Step 1 of 1: 1-deoxy-D-xylulose-5-phosphate synthase (EC 2.2.1.7). Genes: dxs (FP2_07770, D4K4D5)
  D-glyceraldehyde 3-phosphate + pyruvate + H(+) = 1-deoxy-D-xylulose 5-phosphate + CO2 [RHEA:12605]
